Taf2
Organism: Mus musculus (translated from human by orthology)
Modification: acetylation

Substrates and sites (the sources may list a subunit or partner of the modifying enzyme):
H3-3a; H3-3b: Lys10 [SIGNOR; PMID 34811519]; Lys15 [SIGNOR; PMID 34811519]
H3c1; H3c8; H3c10; H3c11: Lys10 [SIGNOR; PMID 34811519]; Lys15 [SIGNOR; PMID 34811519]
H3c2; H3c3; H3c4; H3c6; H3c7; H3c13; H3c14; H3c15: Lys10 [SIGNOR; PMID 34811519]; Lys15 [SIGNOR; PMID 34811519]